Multi-process regulation > phosphatidylinositol and inositol phosphate system > degradation > SAC phosphoinositide phosphatase activities > SAC-group-II  phosphoinositide 3-/4-phosphatase
Setaria viridis, MapMan bin assignment (PLAZA 5.0)

Identifier: 27.5.2.7.2
Parent bin: Multi-process regulation > phosphatidylinositol and inositol phosphate system > degradation > SAC phosphoinositide phosphatase activities

Genes assigned to this bin (3):
- LOC117838979 (phosphoinositide phosphatase SAC8)
- LOC117850502 (phosphoinositide phosphatase SAC7)
- LOC117857574 (phosphoinositide phosphatase SAC7)
